Organism: Olea europaea
Source: MapMan bin assignment (PLAZA 5.0)

Genes assigned to this bin (4):
Oeu029116.1 Oeu025612.1 Oeu035163.1 Oeu037763.2

MapMan bin: RNA processing > pre-mRNA splicing > spliceosome-associated non-snRNP factor activities > splicing factor (RSZ32/33)
Identifier: 16.2.6.5
Parent bin: RNA processing > pre-mRNA splicing > spliceosome-associated non-snRNP factor activities
